L-proline biosynthesis III

Organism: Fragaria vesca subsp. Vesca
Source: Fvesca_vescaCyc enzyme list, placed on PMN pathways by enzyme name (computationally predicted pathway/genome database)

Identifier: PWY-3341
Pathway class: L-proline Biosynthesis
Evidence in the reference record: experimental
References: PMID 8022935, 1384052, 9576796, 8103048, 15032841, 12602867, 14742440

Summary (from the reference record of this pathway):
In addition to be a major constituent of proteins, proline also acts as an osmotic protectant in bacteria, plants and animals that are under osmotic stress. In Arabidopsis, proline can account for up to 20% of the free amino acid pool after salt stress[PMID 8022935]. There are two alternative routes in proline biosynthesis in higher plants: the ornithine and the glutamate pathways. It is also known that, as in plants, both ornithine and glutamate are precursors of proline biosynthesis in microorganisms and mammals. The plant glutamate pathway differs from that in bacteria and human. In bacteria and human, the conversion of glutamate to glutamate-5-semialdehyde (GSA) is catalyzed by two enzymes via two consecutive reactions, whereas, in higher plants the conversion is catalyzed by a bi-functional enzyme in a single reaction[PMID 1384052]. Many research activities have been devoted to understand the relative contributions of the two alternative pathways to the increased proline accumulations under stress. Measurement of free proline content and gene expression and enzyme activity levels from salt-stress treated plants[PMID 9576796] showed that in young Arabidopsis plants, both the ornithine and the glutamate pathways contribute to the increase of proline level during osmotic stress, whereas, in adult plants, only the glutamate pathway plays an important role in proline accumulation. The decreased ornithine aminotransferase (OAT) and increased pyrroline-5-carboxylate synthetase (P5CS) transcripts level in salt-stressed month bean plants suggested that the glutamate pathway is the major contributor in proline accumulation upon osmotic stress[PMID 8103048]. The same study also found that the glutamate pathway is upregulated under nitrogen limitation, whereas, the ornithine pathway is prominent under high nitrogen input. Studies of transcripts level of P5CS and OAT and their correlations with the free proline content in Medicago, however, suggested that both the ornithine and the glutamate pathways contribute to the osmotic stress-induced proline accumulation[PMID 15032841]. Abscisic acid (ABA) and salt stress stimulate proline biosynthesis in plants[PMID 12602867]. On the other hand, phospholipase D (PLD) was shown a negative regulator of proline biosynthesis in Arabidopsis thaliana[PMID 14742440]. The first reaction catalyzed by P5CS is the rate-limiting step. P5CS is primarily regulated at the transcriptional level[PMID 9351242].

Steps:
1. L-glutamate + ATP => γ-L-glutamyl 5-phosphate + ADP (EC 2.7.2.11; GLUTKIN-RXN)
   enzyme: glutamate 5-kinase, encoded by FvH4_7g21760, FvH4_7g23420, FvH4_7g23430, FvH4_6g12980, FvH4_6g23770
2. γ-L-glutamyl 5-phosphate + NADPH + H+ => L-glutamate 5-semialdehyde + phosphate + NADP+ (EC 1.2.1.41; GLUTSEMIALDEHYDROG-RXN)
   enzyme: glutamate-5-semialdehyde dehydrogenase, encoded by FvH4_7g21760, FvH4_7g23420, FvH4_7g23430, FvH4_6g12980, FvH4_6g23770
3. L-ornithine + 2-oxoglutarate => L-glutamate + L-glutamate 5-semialdehyde (EC 2.6.1.13; ORNITHINE-GLU-AMINOTRANSFERASE-RXN)
   enzyme: ornithine aminotransferase, encoded by FvH4_3g05240
4. L-glutamate 5-semialdehyde <=> H+ + H2O + (S)-1-pyrroline-5-carboxylate (SPONTPRO-RXN; spontaneous)
   follows step 2
5. (S)-1-pyrroline-5-carboxylate + NAD(P)H + 2 H+ => L-proline + NAD(P)+ (EC 1.5.1.2; PYRROLINECARBREDUCT-RXN)
   enzyme: pyrroline-5-carboxylate reductase, encoded by FvH4_7g06311, FvH4_7g06312, FvH4_6g25150

Genes (9): FvH4_7g21760, FvH4_7g23420, FvH4_7g23430, FvH4_6g12980, FvH4_6g23770, FvH4_3g05240, FvH4_7g06311, FvH4_7g06312, FvH4_6g25150
